A KEGG organism pathway
Organism: Tessaracoccus lapidicaptus (Prokaryotes > Bacteria > Actinomycetota > Tessaracoccus)
Projected from a reference pathway through KEGG orthologs, so not all of it need apply to this organism.

[Reactions]
L-Tyrosine <=> 3-(4-Hydroxyphenyl)pyruvate. L-Tyrosine + 2-Oxoglutarate <=> 3-(4-Hydroxyphenyl)pyruvate + L-Glutamate (R00734, EC 2.6.1.57, 2.6.1.9). Catalysed by histidinol-phosphate aminotransferase: hisC (TLA_TLA_00216), TLA_TLA_00334; aromatic-amino-acid transaminase: tyrB (TLA_TLA_00359).
Prephenate => 3-(4-Hydroxyphenyl)pyruvate. Prephenate + NAD+ <=> 3-(4-Hydroxyphenyl)pyruvate + CO2 + NADH + H+ (R01728, EC 1.3.1.12). Catalysed by prephenate dehydrogenase: tyrA_1 (TLA_TLA_00164).

This pathway is Novobiocin biosynthesis - Tessaracoccus lapidicaptus.
KEGG pathway tla00401
Class: Metabolism > Biosynthesis of other secondary metabolites
